Pyridoxal 5'-phosphate salvage in Antarctobacter heliothermus

Class: Cofactor metabolism. Proteins placed by automatic annotation (unreviewed entries).

Sub-pathway: pyridoxal 5'-phosphate from pyridoxine 5'-phosphate
Step 1 of 1: pyridoxal 5'-phosphate synthase (EC 1.4.3.5). Genes: pdxH (ANTHELSMS3_03357, A0A222E7R0)
  pyridoxine 5'-phosphate + O2 = pyridoxal 5'-phosphate + H2O2 [RHEA:15149]
  pyridoxamine 5'-phosphate + O2 + H2O = pyridoxal 5'-phosphate + H2O2 + NH4(+) [RHEA:15817]
